Trehalose biosynthesis in Brevundimonas bullata

Class: Glycan biosynthesis. Proteins placed by automatic annotation (unreviewed entries).

Member: trehalose-phosphatase (EC 3.1.3.12). Genes: HNP32_001895 (A0A7W7N488)
  alpha,alpha-trehalose 6-phosphate + H2O = alpha,alpha-trehalose + phosphate [RHEA:23420]
